One subsystem of AGORA2 Herbaspirillum huttiense subsp putei IAM 15032, a genome-scale metabolic model of Herbaspirillum huttiense subsp putei IAM 15032, version 2.01: 10 reactions and 8 genes.
Reactions are grouped by the subsystem they have in other AGORA2 strains.

reaction | equation | compartment | EC | gene rule | PMID
Amylomaltase (maltotriose) | Maltose + maltotriose -> D-glucose + Maltotetraose | cytoplasm | 2.4.1.25 | Herbaspirillum_huttiense_subsp_putei_IAM_15032__.RAST.CDS.2550 | -
Amylomaltase (maltotetraose) | Maltose + Maltotetraose -> D-glucose + maltopentaose | cytoplasm | 2.4.1.25 | Herbaspirillum_huttiense_subsp_putei_IAM_15032__.RAST.CDS.2550 | -
Amylomaltase (maltopentaose) | Maltose + maltopentaose -> D-glucose + Maltohexaose | cytoplasm | 2.4.1.25 | Herbaspirillum_huttiense_subsp_putei_IAM_15032__.RAST.CDS.2550 | -
Amylomaltase (maltohexaose) | Maltose + Maltohexaose -> D-glucose + maltoheptaose | cytoplasm | 2.4.1.25 | Herbaspirillum_huttiense_subsp_putei_IAM_15032__.RAST.CDS.2550 | -
1,4-beta-D-Glucan glucohydrolase, reversible | cellobiose + H2O <-> 2 beta D-glucose | cytoplasm | 3.2.1.21 | Herbaspirillum_huttiense_subsp_putei_IAM_15032__.RAST.CDS.1453 or Herbaspirillum_huttiense_subsp_putei_IAM_15032__.RAST.CDS.1458 | -
Glucose-1-phosphate cytidylyltransferase (EC 2.7.7.33) | CTP + D-Glucose 1-phosphate + H+ <-> CDPglucose + Diphosphate | cytoplasm | 2.7.7.33 | Herbaspirillum_huttiense_subsp_putei_IAM_15032__.RAST.CDS.5095 | -
glycogen synthase (ADPGlc) | ADP alpha-D-glucoside(2-) -> ADP + Glycogen + H+ | cytoplasm | 2.4.1.21 | Herbaspirillum_huttiense_subsp_putei_IAM_15032__.RAST.CDS.2554 | -
Alpha-Glucosidase | H2O + Maltose -> 2 D-glucose | cytoplasm | 3.2.1.20 | Herbaspirillum_huttiense_subsp_putei_IAM_15032__.RAST.CDS.5447 | -
alpha,alpha-trehalose-phosphate synthase (UDP-forming) | D-Glucose 6-phosphate + UDPglucose -> H+ + alpha,alpha-Trehalose 6-phosphate + UDP | cytoplasm | 2.4.1.15 | Herbaspirillum_huttiense_subsp_putei_IAM_15032__.RAST.CDS.3448 | -
trehalose-phosphatase | H2O + alpha,alpha-Trehalose 6-phosphate -> phosphate + Trehalose | cytoplasm | 3.1.3.12 | Herbaspirillum_huttiense_subsp_putei_IAM_15032__.RAST.CDS.3446 | -

Subsystem: Starch and sucrose metabolism